One subsystem of EMBL GEMs Acidithiobacillus ferrivorans SS3, a genome-scale metabolic model of Acidithiobacillus ferrivorans SS3: 3 reactions and 1 gene.
The model file names no subsystems; reactions are grouped by the subsystem or pathway that their identifiers have in BiGG, VMH, KEGG or MetaCyc, so a group may be only a fragment of its pathway.

1. 5 carboxymethyl 2 hydroxymuconate delta isomerase, EC 5.3.3.10
   5-Carboxymethyl-2-hydroxymuconate → 5-Carboxy-2-oxohept-3-enedioate  (cytosol)

2. 2-hydroxyhepta-2,4-diene-1,7-dioate isomerase
   2-Hydroxyhepta-2-4-dienedioate ⇌ 2-Oxohept-3-ene-1,7-dioate  (cytosol)
   Genes: WP_014029003.1

3. 2-oxo-hept-3-ene-1,7-dioate hydratase, EC 4.2.1.-
   H2O + 2-Oxohept-3-ene-1,7-dioate → 2,4-Dihydroxyhept-2-enedioate  (cytosol)

Subsystem: Tyrosine metabolism